Pathway: Folate biosynthesis - Candidatus Hepatoplasma scabrum
KEGG pathway hsg00790
Organism: Candidatus Hepatoplasma scabrum (Prokaryotes > Bacteria > Mycoplasmatota > Hepatoplasma)
Projected from a reference pathway through KEGG orthologs, so not all of it need apply to this organism.
Class: Metabolism > Metabolism of cofactors and vitamins

Reactions
- Dihydrofolate <=> Tetrahydrofolate. Tetrahydrofolate + NAD+ <=> Dihydrofolate + NADH + H+ (R00936, EC 1.5.1.3). Catalysed by dihydrofolate reductase: folA (HPPSJP_1100).
- Dihydrofolate <=> Tetrahydrofolate. Tetrahydrofolate + NADP+ <=> Dihydrofolate + NADPH + H+ (R00939, EC 1.5.1.3). Catalysed by dihydrofolate reductase: folA.
- Dihydrofolate <=> Folate. Dihydrofolate + NAD+ <=> Folate + NADH + H+ (R02235, EC 1.5.1.3). Catalysed by dihydrofolate reductase: folA.
- Folate => Tetrahydrofolate. Tetrahydrofolate + 2 NAD+ <=> Folate + 2 NADH + 2 H+ (R00937, EC 1.5.1.3). Catalysed by dihydrofolate reductase: folA.
- Folate => Tetrahydrofolate. Tetrahydrofolate + 2 NADP+ <=> Folate + 2 NADPH + 2 H+ (R00940, EC 1.5.1.3). Catalysed by dihydrofolate reductase: folA.
- Dihydrofolate <=> Folate. Dihydrofolate + NADP+ <=> Folate + NADPH + H+ (R02236, EC 1.5.1.3). Catalysed by dihydrofolate reductase: folA.
- 7,8-Dihydrobiopterin => Tetrahydrobiopterin. Tetrahydrobiopterin + NADP+ <=> 7,8-Dihydrobiopterin + NADPH + H+ (R11765, EC 1.5.1.3). Catalysed by dihydrofolate reductase: folA.
